A KEGG organism pathway
Organism: Hymenobacter swuensis (Prokaryotes > Bacteria > Bacteroidota > Hymenobacter)
The steps and any description are KEGG's general ones. This genome's genes are matched to them by orthology.

Reactions:
5-Oxopentanoate <=> Glutarate. 5-Oxopentanoate + NAD+ + H2O <=> Glutarate + NADH + H+ (R02401, EC 1.2.1.20). Catalysed by succinate-semialdehyde dehydrogenase / glutarate-semialdehyde dehydrogenase: Hsw_2575.
Glutaryl-CoA => Crotonoyl-CoA. Glutaryl-CoA + Electron-transferring flavoprotein <=> Crotonoyl-CoA + Reduced electron-transferring flavoprotein + CO2 (R02488, EC 1.3.8.6). Catalysed by glutaryl-CoA dehydrogenase: Hsw_3475.
Acetoacetyl-CoA => Acetyl-CoA. 2 Acetyl-CoA <=> CoA + Acetoacetyl-CoA (R00238, EC 2.3.1.9). Catalysed by acetyl-CoA C-acetyltransferase: Hsw_2635.
L-2-Aminoadipate 6-semialdehyde <=> L-2-Aminoadipate (R13037). Catalysed by L-aminoadipate-semialdehyde dehydrogenase: Hsw_3540.
[Dihydrolipoyllysine-residue succinyltransferase] S-glutaryldihydrolipoyllysine => Glutaryl-CoA. Glutaryl-CoA + Enzyme N6-(dihydrolipoyl)lysine <=> CoA + [Dihydrolipoyllysine-residue succinyltransferase] S-glutaryldihydrolipoyllysine (R02571, EC 2.3.1.61). Catalysed by 2-oxoglutarate dehydrogenase E2 component (dihydrolipoamide succinyltransferase): Hsw_1881, Hsw_3888.
Enzyme N6-(dihydrolipoyl)lysine => Enzyme N6-(lipoyl)lysine. Enzyme N6-(dihydrolipoyl)lysine + NAD+ <=> Enzyme N6-(lipoyl)lysine + NADH + H+ (R07618, EC 1.8.1.4). Catalysed by dihydrolipoyl dehydrogenase: Hsw_3873, Hsw_1084.
4-Trimethylammoniobutanal => 4-Trimethylammoniobutanoate. 4-Trimethylammoniobutanal + NAD+ + H2O <=> 4-Trimethylammoniobutanoate + NADH + H+ (R03283, EC 1.2.1.3). Catalysed by aldehyde dehydrogenase (NAD+): Hsw_3846.

This pathway is Lysine degradation - Hymenobacter swuensis.
KEGG pathway hsw00310
Class: Metabolism > Amino acid metabolism
